Sucrose metabolism in Enterococcus aquimarinus

Class: Glycan biosynthesis. Proteins placed by automatic annotation (unreviewed entries).

Other members. Genes: RU93_GL001359 (A0A1L8QMW0), RU93_GL000808 (A0A1L8QP80), RU93_GL000764 (A0A1L8QPJ1), RU93_GL000630 (A0A1L8QQB0), RU93_GL000484 (A0A1L8QQN7)
